Amino acids and related molecules in Vibrio toranzoniae CECT 7225
Subsystem of EMBL GEMs Vibrio toranzoniae CECT 7225, a genome-scale metabolic model of Vibrio toranzoniae CECT 7225. It holds 6 reactions and 2 genes.
The model file names no subsystems; reactions are grouped by the subsystem or pathway that their identifiers have in BiGG, VMH, KEGG or MetaCyc, so a group may be only a fragment of its pathway.

reaction | equation | compartment | EC | gene rule | PMID
GGTAe2: Gamma glutamyltransferase | Reduced glutathione + H2O ⇌ Cys-Gly + L-Glutamate | extracellular space | 3.4.19, 3.4.19.13 | ggt [WP_060468869_1] | -
SHSL3: O succinylhomoserine lyase  methanethiol | O-Succinyl-L-homoserine + Methanethiol → H+ + L-Methionine + Succinate | cytosol | 4.2.99.9 | - | -
METSR_R2: L methionine R oxide  H2O2 | Hydrogen peroxide + L-Methionine → H2O + L methionine R oxide | cytosol | - | msrB [WP_060469503_1] | -
METSR_R1: L methionine R oxide reductase  trdrd | Reduced thioredoxin + L methionine R oxide → H2O + L-Methionine + Oxidized thioredoxin | cytosol | - | msrB [WP_060469503_1] | -
METSR_S2: L methionine S oxide reductase  H2O2 | Hydrogen peroxide + L-Methionine → H2O + L Methionine S oxide | cytosol | - | msrB [WP_060469503_1] | -
METSR_S1: L methionine S oxide reductase  trdrd | Reduced thioredoxin + L Methionine S oxide → H2O + L-Methionine + Oxidized thioredoxin | cytosol | 1.8.4.13, 1.8.4.14 | msrB [WP_060469503_1] | -